MapMan bin: Lipid metabolism > lipid droplet-associated activities > dehydrogenase (STEROLEOSIN/SLO/HSD)
Species: Carica papaya
Database: MapMan bin assignment (PLAZA 5.0)
Identifier: 5.9.4
Parent bin: Lipid metabolism > lipid droplet-associated activities

Genes assigned to this bin (3):
- Cpa.g.sc4.163
- Cpa.g.sc21.62
- Cpa.g.sc4.164
